Organism: Pontixanthobacter luteolus. Proteins placed by automatic annotation (unreviewed entries).

Sub-pathway: XMP from IMP
Step 1 of 1: IMP dehydrogenase (EC 1.1.1.205). Genes: guaB (GRI43_03455, A0A6I4V0U5)
  IMP + NAD(+) + H2O = XMP + NADH + H(+) [RHEA:11708]

Pathway: XMP biosynthesis via de novo pathway (purine metabolism) in Pontixanthobacter luteolus.
